Glycine biosynthesis in Micromonospora radicis

Class: Amino-acid biosynthesis. Proteins placed by automatic annotation (unreviewed entries).

Sub-pathway: glycine from L-serine
Step 1 of 1: glycine hydroxymethyltransferase (EC 2.1.2.1). Genes: glyA (D2L64_24635, A0A418MNR2), glyA (D2L64_00795, A0A418N0M8)
  (6R)-5,10-methylene-5,6,7,8-tetrahydrofolate + glycine + H2O = (6S)-5,6,7,8-tetrahydrofolate + L-serine [RHEA:15481]
